Organism: Arabidopsis lyrata
Source: PlantRegMap
Method: promoter scan with the factor's binding motif, no further support

Genes with the motif in their promoter (283):
311256 314644 314794 316004 316170 316947 317829 323079 325645 329014 329065 330033 330382 330485 331140 331146 332437 333379 333720 334683 336019 336024 337888 338900 343326
343407 347008 350625 351066 351269 351368 351538 353897 355259 356097 356527 356702 358655 470440 470669 470987 470988 471112 471824 471871 472044 472526 472583 473025 473232
473738 474386 474687 474689 474716 474781 474855 474862 474951 475244 475277 475824 475858 476385 476700 477194 477401 477511 477834 477961 478640 478695 478696 479149 479220
479651 479715 479992 480631 480991 481283 481323 481471 481532 482844 483024 483445 483464 483845 483907 484396 484885 485503 485617 485774 485956 486208 486423 487251 487601
487778 487973 488159 488674 488698 488773 488848 488994 489026 489208 489393 489570 489610 489654 489787 489946 490375 490680 490886 491095 491381 491523 491547 492068 492480
492522 492686 492702 492718 493082 494215 494650 494743 495054 495168 495224 495225 495653 495680 495771 496103 496336 496338 496854 497125 497512 887389 888434 891601 891703
892670 894540 894545 895054 896477 897047 898847 899237 900537 901565 904167 904336 905070 906047 906784 907160 907221 907336 907514 907781 907930 908972 910917 911502 911640
913428 914284 914459 915183 915759 916775 916831 917344 917464 917467 917996 918079 918243 919629 919870 919991 920128 920201 920261 920262 920884 921070 921648 921679 921896
922192 922321 922639 923015 923020 923145 923155 923385 923635 923702 923802 924075 924098 924488 924669 925154 926282 926633 926634 927706 929308 929421 930314 930697 930698
930704 930964 931123 931437 931702 932055 933327 933489 933726 933807 933856 933864 934121 934307 934750 934805 934856 935075 935473 935883 936784 937285 938369 938553 938734
940175 940281 941755 941862 941984 942396 942400 942435 942922 944176 944613 944974 945003 945569 946278 946314 946603 946604 946935 947153 948427 948990 949060 949519 949787
949957 949958 950278 950510 951004 951522 951850 952035

Regulon: 896343 targets
